# Terpenoid backbone biosynthesis - Venturia canescens
KEGG pathway vcan00900
Organism: Venturia canescens (Eukaryotes > Animals > Insects > Hymenoptera)
Genes are placed on KEGG's reference pathway by orthology. The organism may not use every step.
Class: Metabolism > Metabolism of terpenoids and polyketides

Terpenoids, also known as isoprenoids, are a large class of natural products consisting of isoprene (C5) units. There are two biosynthetic pathways, the mevalonate pathway and the non-mevalonate pathway or the MEP/DOXP pathway, for the terpenoid building blocks: isopentenyl diphosphate (IPP) and dimethylallyl diphosphate (DMAPP). The action of prenyltransferases then generates higher-order building blocks: geranyl diphosphate (GPP), farsenyl diphosphate (FPP), and geranylgeranyl diphosphate (GGPP), which are the precursors of monoterpenoids (C10), sesquiterpenoids (C15), and diterpenoids (C20), respectively. Condensation of these building blocks gives rise to the precursors of sterols (C30) and carotenoids (C40). The MEP/DOXP pathway is absent in higher animals and fungi, but in green plants the MEP/DOXP and mevalonate pathways co-exist in separate cellular compartments. The MEP/DOXP pathway, operating in the plastids, is responsible for the formation of essential oil monoterpenes and linalyl acetate, some sesquiterpenes, diterpenes, and carotenoids and phytol. The mevalonate pathway, operating in the cytosol, gives rise to triterpenes, sterols, and most sesquiterpenes.

## C5 isoprenoid biosynthesis, mevalonate pathway (module M00095, complete in this genome)
1. Acetyl-CoA <=> Acetoacetyl-CoA. 2 Acetyl-CoA <=> CoA + Acetoacetyl-CoA (R00238, EC 2.3.1.9). Catalysed by acetyl-CoA C-acetyltransferase: Acat1 (122405710), Acat2 (122415203).
2. Acetoacetyl-CoA + Acetyl-CoA => (S)-3-Hydroxy-3-methylglutaryl-CoA. (S)-3-Hydroxy-3-methylglutaryl-CoA + CoA <=> Acetyl-CoA + H2O + Acetoacetyl-CoA (R01978, EC 2.3.3.10). Catalysed by hydroxymethylglutaryl-CoA synthase: Hmgs (122411832).
3. (S)-3-Hydroxy-3-methylglutaryl-CoA => (R)-Mevalonate. (R)-Mevalonate + CoA + 2 NADP+ <=> (S)-3-Hydroxy-3-methylglutaryl-CoA + 2 NADPH + 2 H+ (R02082, EC 1.1.1.34). Catalysed by hydroxymethylglutaryl-CoA reductase (NADPH): Hmgcr (122415058).
4. (R)-Mevalonate => (R)-5-Phosphomevalonate. ATP + (R)-Mevalonate <=> ADP + (R)-5-Phosphomevalonate (R02245, EC 2.7.1.36). Catalysed by mevalonate kinase: Mvk (122407118).
5. (R)-5-Phosphomevalonate => (R)-5-Diphosphomevalonate. ATP + (R)-5-Phosphomevalonate <=> ADP + (R)-5-Diphosphomevalonate (R03245, EC 2.7.4.2). Catalysed by phosphomevalonate kinase: Pmvk (122416366).
6. (R)-5-Diphosphomevalonate => Isopentenyl diphosphate. ATP + (R)-5-Diphosphomevalonate <=> ADP + Orthophosphate + Isopentenyl diphosphate + CO2 (R01121, EC 4.1.1.33). Catalysed by diphosphomevalonate decarboxylase: Mvd (122417622).
7. Isopentenyl diphosphate <=> Dimethylallyl diphosphate (R01123, EC 5.3.3.2). Catalysed by isopentenyl-diphosphate Delta-isomerase: Idi (122416641).

## C10-C20 isoprenoid biosynthesis, non-plant eukaryotes (module M00367, complete in this genome)
1. Dimethylallyl diphosphate + Isopentenyl diphosphate => Geranyl diphosphate. Dimethylallyl diphosphate + Isopentenyl diphosphate <=> Diphosphate + Geranyl diphosphate (R01658, EC 2.5.1.1). Catalysed by farnesyl diphosphate synthase: Fpps (122413721); geranylgeranyl diphosphate synthase, type III: qm (122409774).
2. Geranyl diphosphate + Isopentenyl diphosphate => trans,trans-Farnesyl diphosphate. Geranyl diphosphate + Isopentenyl diphosphate <=> Diphosphate + trans,trans-Farnesyl diphosphate (R02003, EC 2.5.1.10). Catalysed by farnesyl diphosphate synthase: Fpps; geranylgeranyl diphosphate synthase, type III: qm.
3. trans,trans-Farnesyl diphosphate + Isopentenyl diphosphate => Geranylgeranyl diphosphate. trans,trans-Farnesyl diphosphate + Isopentenyl diphosphate <=> Diphosphate + Geranylgeranyl diphosphate (R02061, EC 2.5.1.29). Catalysed by geranylgeranyl diphosphate synthase, type III: qm.

## Further reactions
* trans,trans-Farnesyl diphosphate => ditrans,polycis-Polyprenyl diphosphate. trans,trans-Farnesyl diphosphate + n Isopentenyl diphosphate <=> ditrans,polycis-Polyprenyl diphosphate + n Diphosphate (R05556, EC 2.5.1.87). Catalysed by ditrans,polycis-polyprenyl diphosphate synthase: Dhdds (122413961); dehydrodolichyl diphosphate syntase complex subunit NUS1: Tango14 (122411139).
* (2E,6E)-Farnesol <=> 2-trans,6-trans-Farnesal. (2E,6E)-Farnesol + NADP+ <=> 2-trans,6-trans-Farnesal + NADPH + H+ (R03264, EC 1.1.1.216). Catalysed by NADP+-dependent farnesol dehydrogenase: 122405775, 122408571, 122413054.
* trans,trans-Farnesyl diphosphate => all-trans-Decaprenyl diphosphate. trans,trans-Farnesyl diphosphate + 7 Isopentenyl diphosphate <=> all-trans-Decaprenyl diphosphate + 7 Diphosphate (R09249, EC 2.5.1.91). Catalysed by decaprenyl-diphosphate synthase subunit 1: qless (122417233); decaprenyl-diphosphate synthase subunit 2: Pdss2 (122411688).
* trans,trans-Farnesyl diphosphate => S-Farnesyl protein. trans,trans-Farnesyl diphosphate + Protein-cysteine <=> S-Farnesyl protein + Diphosphate (R09844, EC 2.5.1.58). Catalysed by protein farnesyltransferase subunit beta: Fntb (122418964); protein farnesyltransferase/geranylgeranyltransferase type-1 subunit alpha: Fnta (122407195).
* S-Farnesyl protein => Protein C-terminal S-farnesyl-L-cysteine. S-Farnesyl protein + H2O <=> Protein C-terminal S-farnesyl-L-cysteine + Peptide (R09845, EC 3.4.24.84). Catalysed by STE24 endopeptidase: 122413846; intramembrane prenyl-peptidase: Sras (122408815).
* Protein C-terminal S-farnesyl-L-cysteine => Protein C-terminal S-farnesyl-L-cysteine methyl ester. S-Adenosyl-L-methionine + Protein C-terminal S-farnesyl-L-cysteine <=> S-Adenosyl-L-homocysteine + Protein C-terminal S-farnesyl-L-cysteine methyl ester (R04496, EC 2.1.1.100). Catalysed by protein-S-isoprenylcysteine O-methyltransferase: ste14 (122412111).

## Modules complete in this genome
* C10-C20 isoprenoid biosynthesis, non-plant eukaryotes (M00367)
* C5 isoprenoid biosynthesis, mevalonate pathway (M00095)
